MapMan bin: Protein biosynthesis > organelle machinery > plastidial ribosome biogenesis > large ribosomal subunit proteome > component bL35c
Species: Cucumis sativus
Database: MapMan bin assignment (MapMan store resource 536)
Identifier: 17.6.2.2.30
Parent bin: Protein biosynthesis > organelle machinery > plastidial ribosome biogenesis > large ribosomal subunit proteome

Genes assigned to this bin (1):
- csav3_1g029200
